Isoleucine, leucine, valine biosynthesis in Limnospira indica PCC 8005

Genome GCF_000973065.1 (Cyanobacteriota); 10 of 11 orthologous groups present.

- IlvA, Threonine deaminase (COG1171; EC 4.3.1.19): XZ46_RS03045 (WP_008056902.1, 321 aa), XZ46_RS19155 (WP_048895176.1, 503 aa)
- IlvB, Acetolactate synthase large subunit (COG0028; EC 2.2.1.6): XZ46_RS04495 (WP_008057386.1, 577 aa), XZ46_RS18835 (WP_008052622.1, 545 aa), XZ46_RS21555 (WP_008053882.1, 612 aa)
- IlvH, Acetolactate synthase small subunit (COG0440; EC 2.2.1.6): XZ46_RS13200 (WP_006625441.1, 175 aa)
- IlvC, Ketol-acid reductoisomerase (COG0059; EC 1.1.1.86): XZ46_RS22790 (WP_006623318.1, 332 aa)
- IlvD, Dihydroxyacid dehydratase (COG0129; EC 4.2.1.9): XZ46_RS02630 (WP_008056832.1, 560 aa)
- LeuA, Isopropylmalate synthase (COG0119; EC 2.3.3.13): XZ46_RS04500 (WP_008057372.1, 553 aa), XZ46_RS27250 (WP_006622399.1, 538 aa)
- LeuC, 3-isopropylmalate dehydratase large subunit (COG0065; EC 4.2.1.33): XZ46_RS00285 (WP_008051696.1, 469 aa)
- LeuD, 3-isopropylmalate dehydratase small subunit (COG0066; EC 4.2.1.33): XZ46_RS00280 (WP_008051695.1, 201 aa)
- IlvE, Branched-chain amino acid aminotransferase (COG0115; EC 2.6.1.42): XZ46_RS05670 (WP_006621098.1, 355 aa), XZ46_RS08070 (WP_008049544.1, 586 aa)
- AspB, Alanine aminotransferase (COG0436; EC 2.6.1.2): XZ46_RS03435 (WP_006621551.1, 399 aa), XZ46_RS03595 (WP_008057195.1, 412 aa), XZ46_RS08960 (WP_006620362.1, 403 aa), XZ46_RS10865 (WP_008050449.1, 388 aa), XZ46_RS13840 (WP_006625311.1, 395 aa), XZ46_RS20660 (WP_006623921.1, 46 aa), XZ46_RS20665 (WP_008053482.1, 390 aa)
Not found in this genome: TyrB (COG1448)
